Pathway: Chagas disease - Saimiri boliviensis boliviensis (Bolivian squirrel monkey)
KEGG pathway sbq05142
Organism: Saimiri boliviensis boliviensis (Bolivian squirrel monkey) (Eukaryotes > Animals > Mammals > Primates)
Projected from a reference pathway through KEGG orthologs, so not all of it need apply to this organism.
Class: Human Diseases > Infectious disease: parasitic

Interactions and regulation (reference wiring, genes placed by orthology)
  TLR4 indirectly activates TICAM1.
  TICAM1 indirectly induces expression of IFNB1, CCL5 and CCL2.
  IFNG activates IFNGR1/IFNGR2.
  IFNGR1/IFNGR2 indirectly activates NOS2.
  TNF activates TNFRSF1A.
  TNFRSF1A indirectly activates NOS2.
  The complex of TLR6 + TLR2 activates MYD88.
  MYD88 activates IRAK1/IRAK4.
  MYD88 indirectly activates NOS2.
  IRAK1/IRAK4 activates TRAF6.
  TRAF6 indirectly activates MAP2K4 and IKBKG/CHUK/IKBKB.
  TRAF6 indirectly activates MAPK3/MAPK1 and MAPK14 group (MAPK14, MAPK12, MAPK13, MAPK11) by phosphorylation.
  MAP2K4 activates MAPK9/MAPK8/MAPK10 by phosphorylation.
  MAPK9/MAPK8/MAPK10 activates FOS/JUN by phosphorylation.
  FOS/JUN induces expression of IFNB1, CCL5, CCL2, TNF, IL12A/IL12B, IL6, CXCL8 and 101028834 [CCL3]/104651567 [CCL3].
  MAPK14 group activates FOS/JUN.
  MAPK14 group indirectly activates PPP2R1B group (PPP2R1B, PPP2R1A, PPP2R2C, PPP2R2D, PPP2R2B, PPP2R2A, PPP2CA, PPP2CB).
  PPP2R1B group inhibits IRAK1/IRAK4 by dephosphorylation.
  MAPK3/MAPK1 activates FOS/JUN.
  IKBKG/CHUK/IKBKB phosphorylates NFKBIA.
  NFKBIA dissociates from NFKB1/RELA.
  NFKB1/RELA activates PPP2R1B group.
  NFKB1/RELA induces expression of IL1B.
  101052925 [TLR9] activates MYD88.
  CALR inhibits C1QA/C1QB/C1QC.
  IL10 indirectly inhibits NOS2.
  TGFB1/TGFB2/TGFB3 indirectly inhibits NOS2.
  ACE inhibits KNG1.
  KNG1 activates BDKRB2.
  BDKRB2 activates GNAQ group (GNAQ, GNA11, GNA14, GNA15).
  GNAQ group indirectly activates PLCB3 group (PLCB3, PLCB4, PLCB1, PLCB2).
  GNAI3 group (GNAI3, GNAI2, GNAI1, GNAO1) indirectly activates PLCB3 group.
  GNAS/GNAL/104652116 [GNAS] indirectly activates ADCY1.
  PIK3R1 group (PIK3R1, PIK3R2, PIK3R3, PIK3CB, PIK3CA, PIK3CD) activates AKT1/AKT2/AKT3 via Phosphatidylinositol-3,4,5-trisphosphate.
  FASLG activates FAS.
  FAS activates FADD.
  FADD activates CASP8.
  FADD binds CFLAR.
  CFLAR inhibits CASP8.
  TNFRSF1A indirectly activates FADD.
  The complex of TGFBR1 + TGFBR2 activates SMAD2 by phosphorylation.
  SMAD2 induces expression of SERPINE1.
  FAS indirectly activates CASP8.
  CASP8 indirectly activates NFKBIA.
  NFKB1/RELA induces expression of IL2.
  The complex of 101031681 [TRBV] + CD3D group (CD3D, CD3E, CD3G, CD247) indirectly activates CASP8.

Genes
  PIK3CB (101027982): phosphatidylinositol 4,5-bisphosphate 3-kinase catalytic subunit beta isoform isoform X1 [K00922; EC 2.7.1.153]
  PIK3CA (101029768): phosphatidylinositol 4,5-bisphosphate 3-kinase catalytic subunit alpha isoform [K00922; EC 2.7.1.153]
  PIK3CD (101052779): phosphatidylinositol 4,5-bisphosphate 3-kinase catalytic subunit delta isoform isoform X1 [K00922; EC 2.7.1.153]
  ACE (101052117): angiotensin-converting enzyme isoform X1 [K01283; EC 3.4.15.1]
  FADD (101046905): FAS-associated death domain protein [K02373]
  NFKB1 (101035787): nuclear factor NF-kappa-B p105 subunit isoform X1 [K02580]
  PIK3R1 (101032496): phosphatidylinositol 3-kinase regulatory subunit alpha isoform X1 [K02649]
  PIK3R2 (101033359): phosphatidylinositol 3-kinase regulatory subunit beta [K02649]
  PIK3R3 (101050592): phosphatidylinositol 3-kinase regulatory subunit gamma isoform X1 [K02649]
  TNF (101031357): tumor necrosis factor isoform X2 [K03156]
  TNFRSF1A (104649955): tumor necrosis factor receptor superfamily member 1A isoform X1 [K03158]
  TRAF6 (101033308): TNF receptor-associated factor 6 isoform X1 [K03175; EC 2.3.2.27]
  PPP2R1B (101033118): serine/threonine-protein phosphatase 2A 65 kDa regulatory subunit A beta isoform isoform X1 [K03456]
  PPP2R1A (101034311): serine/threonine-protein phosphatase 2A 65 kDa regulatory subunit A alpha isoform [K03456]
  KNG1 (101030410): kininogen-1 isoform X1 [K03898]
  BDKRB2 (101043867): B2 bradykinin receptor [K03916]
  SERPINE1 (101045388): plasminogen activator inhibitor 1 [K03982]
  C1QA (101048882): complement C1q subcomponent subunit A [K03986]
  C1QB (101049399): complement C1q subcomponent subunit B [K03987]
  C1QC (101048354): complement C1q subcomponent subunit C [K03988]
  C3 (101044671): complement C3 [K03990]
  PPP2R2C (101031700): protein phosphatase 2, regulatory subunit B, gamma [K04354]
  PPP2R2D (101038903): serine/threonine-protein phosphatase 2A 55 kDa regulatory subunit B delta isoform isoform X1 [K04354]
  PPP2R2B (101052911): LOW QUALITY PROTEIN: serine/threonine-protein phosphatase 2A 55 kDa regulatory subunit B beta isoform [K04354]
  PPP2R2A (101054317): serine/threonine-protein phosphatase 2A 55 kDa regulatory subunit B alpha isoform isoform X1 [K04354]
  MAPK3 (101038546): mitogen-activated protein kinase 3 [K04371; EC 2.7.11.24]
  MAPK1 (101043202): mitogen-activated protein kinase 1 [K04371; EC 2.7.11.24]
  FOS (101046701): proto-oncogene c-Fos [K04379]
  PPP2CA (101028752): serine/threonine-protein phosphatase 2A catalytic subunit alpha isoform [K04382; EC 3.1.3.16]
  PPP2CB (101037428): serine/threonine-protein phosphatase 2A catalytic subunit beta isoform [K04382; EC 3.1.3.16]
  TGFBR2 (101034142): TGF-beta receptor type-2 isoform X2 [K04388; EC 2.7.11.30]
  FASLG (101035660): tumor necrosis factor ligand superfamily member 6 isoform X1 [K04389]
  FAS (101035635): tumor necrosis factor receptor superfamily member 6 [K04390]
  CASP8 (101053601): caspase-8 isoform X1 [K04398; EC 3.4.22.61]
  MAP2K4 (101037589): dual specificity mitogen-activated protein kinase kinase 4 [K04430; EC 2.7.12.2]
  MAPK9 (101027742): mitogen-activated protein kinase 9 isoform X4 [K04440; EC 2.7.11.24]
  MAPK8 (101039160): mitogen-activated protein kinase 8 isoform X1 [K04440; EC 2.7.11.24]
  MAPK10 (101048066): mitogen-activated protein kinase 10 isoform X1 [K04440; EC 2.7.11.24]
  MAPK14 (101037444): mitogen-activated protein kinase 14 isoform X1 [K04441; EC 2.7.11.24]
  MAPK12 (101040899): mitogen-activated protein kinase 12 isoform X1 [K04441; EC 2.7.11.24]
  MAPK13 (101044137): mitogen-activated protein kinase 13 [K04441; EC 2.7.11.24]
  MAPK11 (101052690): mitogen-activated protein kinase 11 [K04441; EC 2.7.11.24]
  JUN (101043809): transcription factor AP-1 [K04448]
  AKT1 (101034861): RAC-alpha serine/threonine-protein kinase [K04456; EC 2.7.11.1]
  AKT2 (101040766): RAC-beta serine/threonine-protein kinase isoform X1 [K04456; EC 2.7.11.1]
  AKT3 (101045714): RAC-gamma serine/threonine-protein kinase isoform X1 [K04456; EC 2.7.11.1]
  CHUK (101044006): inhibitor of nuclear factor kappa-B kinase subunit alpha [K04467; EC 2.7.11.10]
  SMAD2 (101040653): mothers against decapentaplegic homolog 2 [K04500]
  IL1B (101033664): interleukin-1 beta [K04519]
  GNAO1 (101049046): guanine nucleotide-binding protein G(o) subunit alpha isoform X1 [K04534]
  GNAI3 (101032105): guanine nucleotide-binding protein G(k) subunit alpha [K04630]
  GNAI2 (101041681): guanine nucleotide-binding protein G(i) subunit alpha-2 isoform X1 [K04630]
  GNAI1 (101042629): guanine nucleotide-binding protein G(i) subunit alpha-1 [K04630]
  GNAS (101043452): guanine nucleotide-binding protein G(s) subunit alpha isoforms XLas isoform X1 [K04632]
  104652116: neuroendocrine secretory protein 55 [K04632]
  GNAL (101050072): guanine nucleotide-binding protein G(olf) subunit alpha isoform X2 [K04633]
  GNAQ (101051855): guanine nucleotide-binding protein G(q) subunit alpha [K04634]
  GNA11 (101032578): guanine nucleotide-binding protein subunit alpha-11 [K04635]
  GNA14 (101042720): guanine nucleotide-binding protein subunit alpha-14 [K04636]
  GNA15 (101030896): guanine nucleotide-binding protein subunit alpha-15 [K04637]
  TGFBR1 (101030583): TGF-beta receptor type-1 [K04674; EC 2.7.11.30]
  IFNG (101033464): interferon gamma [K04687]
  CFLAR (101028366): CASP8 and FADD-like apoptosis regulator isoform X1 [K04724]
  MYD88 (101052794): myeloid differentiation primary response protein MyD88 [K04729]
  IRAK1 (101052342): interleukin-1 receptor-associated kinase 1 [K04730; EC 2.7.11.1]
  IRAK4 (101029005): interleukin-1 receptor-associated kinase 4 isoform X1 [K04733; EC 2.7.11.1]
  NFKBIA (101048714): NF-kappa-B inhibitor alpha [K04734]
  RELA (101035406): transcription factor p65 [K04735]
  IFNGR1 (101054160): interferon gamma receptor 1 isoform X1 [K05132]
  IFNGR2 (101050965): interferon gamma receptor 2 [K05133]
  IL6 (101034757): interleukin-6 [K05405]
  IL12A (101044358): interleukin-12 subunit alpha [K05406]
  101028834: C-C motif chemokine 3-like 1 [K05408]
  104651567: C-C motif chemokine 3-like [K05408]
  IFNB1 (101035681): interferon beta [K05415]
  IL12B (101049311): interleukin-12 subunit beta [K05425]
  IL2 (101028427): interleukin-2 [K05429]
  IL10 (101052580): interleukin-10 [K05443]
  TICAM1 (101041287): TIR domain-containing adapter molecule 1 [K05842]
  PLCB3 (101029401): 1-phosphatidylinositol 4,5-bisphosphate phosphodiesterase beta-3 [K05858; EC 3.1.4.11]
  PLCB4 (101046851): 1-phosphatidylinositol 4,5-bisphosphate phosphodiesterase beta-4 isoform X3 [K05858; EC 3.1.4.11]
  PLCB1 (101047168): 1-phosphatidylinositol 4,5-bisphosphate phosphodiesterase beta-1 isoform X2 [K05858; EC 3.1.4.11]
  PLCB2 (101052271): 1-phosphatidylinositol 4,5-bisphosphate phosphodiesterase beta-2 isoform X1 [K05858; EC 3.1.4.11]
  CD3D (101029738): T-cell surface glycoprotein CD3 delta chain [K06450]
  CD3E (101030803): T-cell surface glycoprotein CD3 epsilon chain [K06451]
  CD3G (101029105): T-cell surface glycoprotein CD3 gamma chain [K06452]
  CD247 (101046414): T-cell surface glycoprotein CD3 zeta chain isoform X1 [K06453]
  IKBKB (101052971): inhibitor of nuclear factor kappa-B kinase subunit beta [K07209; EC 2.7.11.10]
  IKBKG (101043425): NF-kappa-B essential modulator isoform X1 [K07210]
  ADCY1 (101027981): adenylate cyclase type 1 isoform X1 [K08041; EC 4.6.1.1]
  CALR (101043082): calreticulin [K08057]
  CXCL8 (101049298): interleukin-8 [K10030]
  TLR2 (101045472): toll-like receptor 2 [K10159]
  TLR4 (101043935): toll-like receptor 4 isoform X1 [K10160]
  101052925: toll-like receptor 9 isoform X3 [K10161]
  TLR6 (101034209): toll-like receptor 6 [K10169]
  101031681: uncharacterized protein LOC101031681 [K10785]
  CCL5 (101053219): C-C motif chemokine 5 [K12499]
  NOS2 (101041016): nitric oxide synthase, inducible isoform X1 [K13241; EC 1.14.13.39]
  TGFB1 (101047980): transforming growth factor beta-1 isoform X2 [K13375]
  TGFB2 (101044624): transforming growth factor beta-2 isoform X2 [K13376]
  TGFB3 (101048819): transforming growth factor beta-3 isoform X1 [K13377]
  CCL2 (101052050): C-C motif chemokine 2 [K14624]
